L-arginine degradation I (arginase pathway)

Organism: Marchantia polymorpha
Source: MpolymorphaCyc enzyme list, placed on PMN pathways by enzyme name (computationally predicted pathway/genome database)

Identifier: ARGASEDEG-PWY
Synonyms: L-arginase degradative pathway; L-glutamate biosynthesis
Pathway class: L-arginine Degradation; L-glutamate Biosynthesis
Evidence in the reference record: computational

Summary (from the reference record of this pathway):
General Background Arginase-mediated L-arginine degradation is widely distributed in the biosphere, and is found in all primary kingdoms [PMID 8759304]. The first step in this process, catalyzed by the enzyme arginase, is the hydrolysis of L-arginine to form L-ornithine and urea. There are many variations of the arginase pathway, since the fate of the products of the arginase reaction may be different in different organisms. Variants of arginase-based L-arginine-degradation pathways include arginine degradation I (arginase pathway), arginine degradation VI (arginase 2 pathway), and arginine degradation VII (arginase 3 pathway). About This Pathway This variant is the "classical" arginase pathway, having the widest distribution. The pathway is found in mammals as well as many bacteria. In this pathway L-arginine is converted into L-glutamate in a series of three steps; following the initial step, catalyzed by arginase, L-ornithine is converted to L-glutamate γ-semialdehyde by ornithine aminotransferase (OAT). L-glutamate γ-semialdehyde undergoes a spontaneous conversion to (S)-1-pyrroline-5-carboxylate, which is then converted in the third step, catalyzed by Δ-1-pyrroline-5-carboxylate dehydrogenase, to L-glutamate. In a subsequent step glutamate dehydrogenase (GDH) removes the amino group from L-glutamate, generating 2-oxoglutarate, which is fed to the TCA cycle (see glutamate degradation I). Such conversion into L-glutamate is a common route for the degradation of amino acids, including L-glutamine, L-histidine, and L-proline (see the pathways glutamine degradation I, histidine degradation I and proline degradation). In mammals, the enzymes catalyzing the reactions of this pathway are present in the mitochondrial matrix. There are two isoforms of mammalian arginases - a mitochondrial form, including the humane arginase type 2, and a cytosolic form, which includes the human arginase type 1. The cytosolic arginases, however, are believed to be involved mostly in the urea cycle (see urea cycle) [PMID 6408859], although this notion has been questioned [PMID 15050972]. Human arginases were found in many tissues, including kidney and prostate, brain, skeletal muscle, placenta, lung, mammary gland, macrophage, uterus, testis, and gut [PMID 9256072, 15050972]. In prokaryotes, this pathway is used for the catabolism of L-arginine as either a carbon or a nitrogen source. Arginases have been detected in and characterized from several species, including bacilii [PMID 2029528, 7540694], agrobacteria [PMID 3758074, 3957872], cyanobacteria [PMID 100070, 10648527], Proteus spp. [PMID 4579440], Thermus aquaticus [PMID 64178], and mycobacteria [PMID 13192096]. However, in most of these cases the fate of L-ornithine is not known [PMID 3534538]. In some cases L-arginine can can be utilized by the organism as both carbon and nitrogen source, while in others it is used only as a nitrogen source. In addition, some organisms possess the enzyme urease, which converts the urea formed by arginase into carbon monoxide and ammonia, a favorite nitrogen source. In some strains, such as Bacillus licheniformis, the pathway is subject to strong catabolite repression during growth on glucose [PMID 5674049]. In some strains, the pathway is also subject to nitrogen catabolite repression. Such regulation is species specific and is not universal [PMID 6124533]. Although this pathway was not originally believed to act in plants, later studies provided evidence for its existence [PMID 18419821, 18621980]. For example, in Pinus sylvestris (Scots pine), this pathway appears to be required to provide the glutamate that is needed for glutamine biosynthesis during the early stages of seed germination [PMID 18621980]. However, further work will be required to determine if this is the only pathway that operates in plants, or whether additional pathways such as arginine degradation VI (arginase 2 pathway) can also contribute to arginine degradation [PMID 18419821, 9576796].

Reactions in order:
1. H2O + L-arginine => urea + L-ornithine (EC 3.5.3.1; ARGINASE-RXN)
   enzyme: arginase, encoded by Mapoly0082s0038
2. L-ornithine + 2-oxoglutarate => L-glutamate + L-glutamate 5-semialdehyde (EC 2.6.1.13; ORNITHINE-GLU-AMINOTRANSFERASE-RXN)
   enzyme: ornithine aminotransferase, encoded by Mapoly0003s0017
3. L-glutamate 5-semialdehyde + H2O + NAD+ => L-glutamate + NADH + 2 H+ (EC 1.2.1.88; RXN-14116)
   enzyme: 1-pyrroline-5-carboxylate dehydrogenase, encoded by Mapoly0102s0016, Mapoly0053s0041

Genes (4): Mapoly0082s0038, Mapoly0003s0017, Mapoly0102s0016, Mapoly0053s0041
